Citrate cycle (TCA cycle) - Parasphaerochaeta coccoides
KEGG pathway scc00020
Organism: Parasphaerochaeta coccoides (Prokaryotes > Bacteria > Spirochaetota > Parasphaerochaeta)
The steps and any description are KEGG's general ones. This genome's genes are matched to them by orthology.
Class: Metabolism > Carbohydrate metabolism

The citrate cycle (TCA cycle, Krebs cycle) is an important aerobic pathway for the final steps of the oxidation of carbohydrates and fatty acids. The cycle starts with acetyl-CoA, the activated form of acetate, derived from glycolysis and pyruvate oxidation for carbohydrates and from beta oxidation of fatty acids. The two-carbon acetyl group in acetyl-CoA is transferred to the four-carbon compound of oxaloacetate to form the six-carbon compound of citrate. In a series of reactions two carbons in citrate are oxidized to CO2 and the reaction pathway supplies NADH for use in the oxidative phosphorylation and other metabolic processes. The pathway also supplies important precursor metabolites including 2-oxoglutarate. At the end of the cycle the remaining four-carbon part is transformed back to oxaloacetate. According to the genome sequence data, many organisms seem to lack genes for the full cycle, but contain genes for specific segments.

Pyruvate oxidation, pyruvate => acetyl-CoA (module M00307, complete in this genome):
1) Pyruvate + Thiamin diphosphate => 2-(alpha-Hydroxyethyl)thiamine diphosphate. Reaction R00014. No gene is listed for this step.
2) 2-(alpha-Hydroxyethyl)thiamine diphosphate + Enzyme N6-(lipoyl)lysine => [Dihydrolipoyllysine-residue acetyltransferase] S-acetyldihydrolipoyllysine + Thiamin diphosphate. Reaction R03270. No gene is listed for this step.
3) [Dihydrolipoyllysine-residue acetyltransferase] S-acetyldihydrolipoyllysine <=> Acetyl-CoA + Enzyme N6-(dihydrolipoyl)lysine. Acetyl-CoA + Enzyme N6-(dihydrolipoyl)lysine <=> CoA + [Dihydrolipoyllysine-residue acetyltransferase] S-acetyldihydrolipoyllysine (R02569, EC 2.3.1.12). Catalysed by pyruvate dehydrogenase E2 component (dihydrolipoyllysine-residue acetyltransferase): Spico_1653.
- Alternative to steps 1-3: Pyruvate => Acetyl-CoA. Pyruvate + CoA + NAD+ <=> Acetyl-CoA + CO2 + NADH + H+ (R00209, EC 1.2.1.104). Catalysed by dihydrolipoyl dehydrogenase: Spico_1652; pyruvate dehydrogenase E2 component (dihydrolipoyllysine-residue acetyltransferase): Spico_1653. Alternatively: 2 Reduced ferredoxin + Acetyl-CoA + CO2 + 2 H+ <=> 2 Oxidized ferredoxin + Pyruvate + CoA (R01196, EC 1.2.7.1). Catalysed by pyruvate-ferredoxin/flavodoxin oxidoreductase: Spico_1805. Alternatively: Pyruvate + CoA + Oxidized flavodoxin <=> Acetyl-CoA + CO2 + Reduced flavodoxin (R10866, EC 1.2.8.1). Catalysed by pyruvate-ferredoxin/flavodoxin oxidoreductase: Spico_1805.
4) Enzyme N6-(dihydrolipoyl)lysine <=> Enzyme N6-(lipoyl)lysine. Enzyme N6-(dihydrolipoyl)lysine + NAD+ <=> Enzyme N6-(lipoyl)lysine + NADH + H+ (R07618, EC 1.8.1.4). Catalysed by dihydrolipoyl dehydrogenase: Spico_1652.

Further reactions:
- Fumarate <=> (S)-Malate. (S)-Malate <=> Fumarate + H2O (R01082, EC 4.2.1.2). Catalysed by fumarate hydratase subunit alpha: Spico_1443; fumarate hydratase subunit beta: Spico_1442.
- Oxaloacetate => Phosphoenolpyruvate. GTP + Oxaloacetate <=> GDP + Phosphoenolpyruvate + CO2 (R00431, EC 4.1.1.32). Catalysed by phosphoenolpyruvate carboxykinase (GTP): Spico_1316.
- Oxaloacetate => Phosphoenolpyruvate. ITP + Oxaloacetate <=> IDP + Phosphoenolpyruvate + CO2 (R00726, EC 4.1.1.32). Catalysed by phosphoenolpyruvate carboxykinase (GTP): Spico_1316.
- Pyruvate => Oxaloacetate. ATP + Pyruvate + HCO3- <=> ADP + Orthophosphate + Oxaloacetate (R00344, EC 6.4.1.1). Catalysed by pyruvate carboxylase subunit B: Spico_1310.

Compounds on the reference map, across all species:
Pyruvate; Acetyl-CoA; 2-Oxoglutarate; Oxaloacetate; Succinate; Thiamin diphosphate; Phosphoenolpyruvate; Succinyl-CoA; Fumarate; (S)-Malate; Citrate; Isocitrate; cis-Aconitate; 2-(alpha-Hydroxyethyl)thiamine diphosphate; Oxalosuccinate; 3-Carboxy-1-hydroxypropyl-ThPP; Enzyme N6-(lipoyl)lysine; Enzyme N6-(dihydrolipoyl)lysine; [Dihydrolipoyllysine-residue succinyltransferase] S-succinyldihydrolipoyllysine; [Dihydrolipoyllysine-residue acetyltransferase] S-acetyldihydrolipoyllysine

Modules complete in this genome:
- Pyruvate oxidation, pyruvate => acetyl-CoA (M00307)

Related pathways:
- Glycolysis / Gluconeogenesis; Ascorbate and aldarate metabolism; Fatty acid biosynthesis; Fatty acid degradation; Oxidative phosphorylation; Arginine biosynthesis; Alanine, aspartate and glutamate metabolism; Valine, leucine and isoleucine degradation; Tyrosine metabolism; D-Amino acid metabolism; Glyoxylate and dicarboxylate metabolism
